One subsystem of Gut microbiome atlas model msp_1215, a genome-scale metabolic model of unclassified Porphyromonas (metagenomic species pangenome msp_1215): 6 reactions.
The model file names no subsystems; reactions are grouped by the subsystem or pathway that their identifiers have in BiGG, VMH, KEGG or MetaCyc, so a group may be only a fragment of its pathway.

1. ATP:D-glucose 6-phosphotransferase, EC 2.7.1.1, 2.7.1.2
   ATP + D-Glucose → ADP + D-glucose-6-phosphate  (cytosol)

2. 1D-myo-Inositol 3-phosphate phosphahydrolase, EC 3.1.3.25
   H2O + Inositol 3-phosphate → Phosphate + H+ + L-Inositol  (cytosol)

3. dTTP:alpha-D-glucose-1-phosphate thymidylyltransferase, EC 2.7.7.24, 2.7.7.33
   Glucose-1-phosphate + TTP ⇌ PPi + dTDPglucose  (cytosol)

4. dTDPglucose 4,6-hydro-lyase, EC 4.2.1.46
   dTDPglucose → H2O + dTDP-4-oxo-6-deoxy-D-glucose  (cytosol)

5. dTDP-4-dehydro-6-deoxy-D-glucose 3,5-epimerase, EC 5.1.3.13
   dTDP-4-oxo-6-deoxy-D-glucose ⇌ dTDP-4-oxo-L-rhamnose  (cytosol)

6. dTDP-6-deoxy-L-mannose:NADP+ 4-oxidoreductase, EC 1.1.1.133
   NADPH + H+ + dTDP-4-oxo-L-rhamnose → NADP + dTDP-rhamnose  (cytosol)

Subsystem: Streptomycin biosynthesis